# Renin secretion - Trachypithecus francoisi (Francois's langur)
KEGG pathway tfn04924
Organism: Trachypithecus francoisi (Francois's langur) (Eukaryotes > Animals > Mammals > Primates)
Derived from the reference map by orthology, which does not show that the pathway is active here.
Class: Organismal Systems > Endocrine system

## Interactions and regulation (reference wiring, genes placed by orthology)
  L-Adrenaline activates ADRB1/ADRB2/ADRB3.
  ADRB1/ADRB2/ADRB3 activates 117068997 [GNAS]/117069000 [GNAS].
  117068997 [GNAS]/117069000 [GNAS] activates ADCY5/ADCY6.
  ADCY5/ADCY6 activates 3',5'-Cyclic AMP.
  3',5'-Cyclic AMP activates PRKACA/PRKACB/PRKACG.
  PRKACA/PRKACB/PRKACG activates CREB1 and KCNMA1.
  CREB1 induces expression of REN.
  L-Noradrenaline activates ADRB1/ADRB2/ADRB3.
  Prostaglandin E2 activates PTGER2/PTGER4.
  PTGER2/PTGER4 activates 117068997 [GNAS]/117069000 [GNAS].
  Adenosine activates ADORA1.
  ADORA1 activates GNAI1/GNAI3/GNAI2.
  GNAI1/GNAI3/GNAI2 inhibits ADCY5/ADCY6.
  ADCYAP1 activates ADCYAP1R1.
  ADCYAP1R1 activates 117068997 [GNAS]/117069000 [GNAS].
  AQP1 indirectly activates PTGER2/PTGER4.
  Calcium cation inhibits ADCY5/ADCY6.
  EDN1/EDN2/EDN3 activates EDNRA.
  EDNRA activates GNAQ.
  EDNRA inhibits KCNJ2.
  GNAQ activates PLCB4 group (PLCB4, PLCB1, PLCB2, PLCB3).
  PLCB4 group activates D-myo-Inositol 1,4,5-trisphosphate.
  D-myo-Inositol 1,4,5-trisphosphate activates ITPR1/ITPR2/ITPR3.
  AGTR1 activates Angiotensin II.
  AGTR1 activates GNAQ.
  Calcium cation activates PDE1C/PDE1B/PDE1A and CALM2 group (CALM2, CALML4, CALM1, CALML3, CALML5, CALM3, CALML6, 117069878 [CALM], 117070827 [CALM], 117079553 [CALM], 117095064 [CALM]).
  CALM2 group activates PPP3CA group (PPP3CA, PPP3CB, PPP3CC, PPP3R2, PPP3R1).
  Nitric oxide activates GUCY1A2/GUCY1A1/GUCY1B1.
  GUCY1A2/GUCY1A1/GUCY1B1 activates 3',5'-Cyclic GMP.
  3',5'-Cyclic GMP inhibits PDE3A/PDE3B.

## Genes
  117067444: angiotensin-converting enzyme isoform X1 [K01283; EC 3.4.15.1]
  CTSB (117063489): cathepsin B isoform X1 [K01363; EC 3.4.22.1]
  REN (117075586): renin [K01380; EC 3.4.23.15]
  CALM2 (117062348): calmodulin-2 [K02183]
  117069878: calmodulin-1-like [K02183]
  CALML4 (117070455): LOW QUALITY PROTEIN: calmodulin-like protein 4 [K02183]
  117070827: calmodulin-1 [K02183]
  CALM1 (117071553): calmodulin-1 [K02183]
  117079553: calmodulin-1-like [K02183]
  CALML3 (117082197): calmodulin-like protein 3 [K02183]
  CALML5 (117082198): calmodulin-like protein 5 [K02183]
  CALM3 (117091446): calmodulin-3 [K02183]
  CALML6 (117093967): calmodulin-like protein 6 isoform X1 [K02183]
  117095064: calmodulin-1-like [K02183]
  ADRB1 (117066654): beta-1 adrenergic receptor [K04141]
  ADRB2 (117065575): beta-2 adrenergic receptor [K04142]
  ADRB3 (117094774): LOW QUALITY PROTEIN: beta-3 adrenergic receptor [K04143]
  AGTR1 (117084057): type-1 angiotensin II receptor [K04166]
  EDNRA (117085996): endothelin-1 receptor isoform X1 [K04197]
  PTGER2 (117069645): prostaglandin E2 receptor EP2 subtype [K04259]
  PTGER4 (117065052): prostaglandin E2 receptor EP4 subtype [K04261]
  ADORA1 (117076241): adenosine receptor A1 [K04265]
  PRKACA (117074523): cAMP-dependent protein kinase catalytic subunit alpha isoform X1 [K04345; EC 2.7.11.11]
  PRKACB (117092158): cAMP-dependent protein kinase catalytic subunit beta isoform X1 [K04345; EC 2.7.11.11]
  PRKACG (117098498): cAMP-dependent protein kinase catalytic subunit gamma [K04345; EC 2.7.11.11]
  PPP3CA (117064180): serine/threonine-protein phosphatase 2B catalytic subunit alpha isoform isoform X1 [K04348; EC 3.1.3.16]
  PPP3CB (117082599): serine/threonine-protein phosphatase 2B catalytic subunit beta isoform isoform X1 [K04348; EC 3.1.3.16]
  PPP3CC (117093193): serine/threonine-protein phosphatase 2B catalytic subunit gamma isoform isoform X1 [K04348; EC 3.1.3.16]
  ADCYAP1R1 (117072840): pituitary adenylate cyclase-activating polypeptide type I receptor [K04587]
  GNAI1 (117072581): guanine nucleotide-binding protein G(i) subunit alpha-1 [K04630]
  GNAI3 (117075132): guanine nucleotide-binding protein G(i) subunit alpha [K04630]
  GNAI2 (117081788): guanine nucleotide-binding protein G(i) subunit alpha-2 [K04630]
  117068997: neuroendocrine secretory protein 55 [K04632]
  117069000: guanine nucleotide-binding protein G(s) subunit alpha isoform X1 [K04632]
  GNAQ (117098435): guanine nucleotide-binding protein G(q) subunit alpha isoform X1 [K04634]
  117090701: voltage-dependent calcium channel L type alpha-1C [K04850]
  CACNA1D (117083004): voltage-dependent L-type calcium channel subunit alpha-1D isoform X1 [K04851]
  CACNA1F (117077518): LOW QUALITY PROTEIN: voltage-dependent L-type calcium channel subunit alpha-1F [K04853]
  CACNA1S (117076828): voltage-dependent L-type calcium channel subunit alpha-1S isoform X1 [K04857]
  KCNMA1 (117082813): potassium large conductance calcium-activated channel subfamily M alpha member 1 [K04936]
  ITPR1 (117083173): inositol 1,4,5-trisphosphate receptor type 1 isoform X1 [K04958]
  ITPR2 (117090367): inositol 1,4,5-trisphosphate receptor type 2 isoform X1 [K04959]
  ITPR3 (117087057): inositol 1,4,5-trisphosphate receptor type 3 [K04960]
  KCNJ2 (117066605): potassium inwardly-rectifying channel subfamily J member 2 [K04996]
  CLCA1 (117092195): calcium-activated chloride channel regulator 1 [K05027]
  CLCA2 (117092194): calcium-activated chloride channel regulator 2 [K05028]
  CLCA4 (117092196): calcium-activated chloride channel regulator 3/4 [K05030]
  EDN3 (117069013): endothelin-3 isoform X1 [K05227]
  ADCYAP1 (117064096): pituitary adenylate cyclase-activating polypeptide [K05262]
  PLCB4 (117068469): 1-phosphatidylinositol 4,5-bisphosphate phosphodiesterase beta-4 isoform X1 [K05858; EC 3.1.4.11]
  PLCB1 (117068471): 1-phosphatidylinositol 4,5-bisphosphate phosphodiesterase beta-1 isoform X1 [K05858; EC 3.1.4.11]
  PLCB2 (117070870): 1-phosphatidylinositol 4,5-bisphosphate phosphodiesterase beta-2 isoform X1 [K05858; EC 3.1.4.11]
  PLCB3 (117080608): 1-phosphatidylinositol 4,5-bisphosphate phosphodiesterase beta-3 [K05858; EC 3.1.4.11]
  CREB1 (117094598): cyclic AMP-responsive element-binding protein 1 isoform X1 [K05870]
  PPP3R2 (117098896): calcineurin subunit B type 2 [K06268]
  PPP3R1 (117099768): calcineurin subunit B type 1 isoform X1 [K06268]
  ADCY5 (117083400): adenylate cyclase type 5 [K08045; EC 4.6.1.1]
  ADCY6 (117090196): adenylate cyclase type 6 [K08046; EC 4.6.1.1]
  AGT (117074039): angiotensinogen [K09821]
  AQP1 (117073567): aquaporin-1 [K09864]
  GUCY1A2 (117080309): guanylate cyclase soluble subunit alpha-2 [K12318; EC 4.6.1.2]
  GUCY1A1 (117086065): guanylate cyclase soluble subunit alpha-1 isoform X1 [K12318; EC 4.6.1.2]
  GUCY1B1 (117086067): guanylate cyclase soluble subunit beta-1 isoform X1 [K12319; EC 4.6.1.2]
  NPPA (117093308): natriuretic peptides A [K12334]
  PDE3B (117081551): cGMP-inhibited 3',5'-cyclic phosphodiesterase B isoform X1 [K13296; EC 3.1.4.17]
  PDE1C (117072487): calcium/calmodulin-dependent 3',5'-cyclic nucleotide phosphodiesterase 1C isoform X1 [K13755; EC 3.1.4.17]
  PDE1B (117089984): calcium/calmodulin-dependent 3',5'-cyclic nucleotide phosphodiesterase 1B isoform X1 [K13755; EC 3.1.4.17]
  PDE1A (117094771): calcium/calmodulin-dependent 3',5'-cyclic nucleotide phosphodiesterase 1A isoform X1 [K13755; EC 3.1.4.17]
  ORAI1 (117089273): calcium release-activated calcium channel protein 1 [K16056]
  EDN1 (117086734): endothelin-1 [K16366]
  EDN2 (117093905): endothelin-2 [K16367]
  PDE3A (117090418): cGMP-inhibited 3',5'-cyclic phosphodiesterase A [K19021; EC 3.1.4.17]
  PRKG2 (117085403): cGMP-dependent protein kinase 2 [K19477; EC 2.7.11.12]
